Protein biosynthesis (part 1 of 2)
Brassica napus, MapMan bin assignment (PLAZA 5.0)

Identifier: 17
Child terms with annotated genes: Protein biosynthesis > ribosome biogenesis (1320); Protein biosynthesis > aminoacyl-tRNA synthetase activities (188); Protein biosynthesis > mRNA quality control (93); Protein biosynthesis > translation initiation (244); Protein biosynthesis > translation elongation (93); Protein biosynthesis > translation termination (9); Protein biosynthesis > organelle machinery (488)

Protein biosynthesis > ribosome biogenesis (1320):
C04p23940, A06p39440, C04p10350, C03p10290, C09p32650, A09p04300, A03p34730, C08p35280, A04p30810, C04p11060, A04p26410, A04p00500, C07p39350, C05p60340, C05p16810, A10p00790, C08p34020, A07p01460, C03p79720, A04p19580, C04p67360, C09p01900, A03p08800, A08p36740, A04p04640,
A07p17440, C06p33430, C03p45900, A01p08600, A02p32240, C02p02080, C07p06050, C05p54700, C07p36500, C05p41130, C02p09730, C02p36580, A01p40870, A10p15850, C04p08570, A02p08620, C07p46220, A09p19770, C03p36490, C08p00260, A03p16100, C04p58210, C03p04620, A03p02650, C07p04950,
C07p56220, A03p27910, A04p21520, C04p09670, C09p75570, A05p36350, A06p01380, A03p17800, A07p00260, C09p41860, A04p33210, C05p57430, A01p22070, C03p77700, A09p34660, C02p30640, C06p21660, C08p42200, C09p55630, C07p02920, A05p17140, C09p32350, C08p37590, A06p46390, C07p14470,
A07p33070, A04p18680, C04p54110, C02p57780, C07p60000, C03p76840, A09p32440, A03p24680, C03p65880, A09p08550, A05p08640, BNapus_Darmor_BZH_scaffold_109p00270, A04p19390, C07p41170, C04p38690, A10p13110, A05p38630, C04p60900, A04p24170, A06p45930, C02p22490, C09p01770, A05p45260, A03p30310, C02p02670,
BNapus_Darmor_BZH_scaffold_113p00130, A06p04290, C08p38790, C01p49850, C03p41610, C05p13620, A02p08950, A05p20830, C09p48280, A03p34200, C04p36670, A01p38760, C04p01790, C01p10090, C05p52640, C07p13190, A09p60100, A01p35030, A09p54280, C06p24280, A07p20800, C08p42450, A02p04900, A09p58870, C08p01410,
C01p49000, C09p53400, C03p93100, A01p25020, A03p56230, A09p12510, C05p00830, A07p38570, C01p31310, A09p54690, A02p38460, A03p32770, A06p11500, C03p93140, A06p04130, C03p93080, C04p06290, C08p53470, A03p61160, C01p04860, C07p26410, C05p62810, C06p23480, C01p40070, A03p48520,
C09p07490, C06p00420, A06p39240, C05p02650, A02p35960, A07p02640, A03p56180, A05p18160, C09p33880, A01p04470, C02p42230, C06p36660, A02p06780, A04p21000, C02p10880, A09p01120, C04p31930, C03p11550, C03p30240, C08p35930, C05p58550, A01p17840, A03p08690, C04p60910, A10p14030,
A08p02200, C05p61670, C04p70430, A08p12650, A03p01860, C03p41590, C07p41130, A04p24720, C02p22540, C09p13710, C01p02900, C08p04930, A02p15610, C03p15530, C02p22550, A03p09880, A09p08050, A04p27670, A06p41170, C04p36070, C03p07100, C07p39100, A03p13230, A10p30010, C04p00450,
C03p36580, A01p17490, C01p21300, A01p42310, A01p30740, C09p60870, A04p07730, C02p58290, C03p42620, A07p35990, C09p01200, A04p18800, C05p61620, A09p23440, C03p45550, C09p40890, A02p15310, A07p25310, A09p01700, C05p55950, C03p27970, A05p26560, C07p00540, C02p58240, C07p54520,
A05p09650, A09p61090, A08p27620, C03p91640, C06p29490, C07p54980, C03p43540, A05p00500, C09p56040, C04p10730, A07p03800, A04p04340, A09p38510, A07p25210, C08p41380, A04p15050, C08p42480, A04p05840, A01p36280, C01p44440, C06p33650, BNapus_Darmor_BZH_scaffold_38p02460, C06p43400, A03p33600, C07p10490,
A10p23840, A09p28020, C02p01570, C06p44600, C05p40010, A03p10760, A04p01750, A03p07570, C02p36970, C04p40390, A02p14230, A07p09050, C03p24200, C07p45610, A01p10080, A09p07240, A03p50400, A08p04310, A04p34320, A03p42650, C03p27060, A10p23650, C04p08190, A03p20500, C05p01420,
A05p38530, A08p32020, A09p06450, A10p29890, C03p23390, C04p17570, A01p23550, C02p39120, A03p22150, A05p09660, C04p05000, A04p34760, A05p33960, C07p29030, A03p42870, C03p93360, C07p29670, A05p30880, C09p11820, C09p08090, C03p52240, C02p52720, C03p47690, A10p18390, A04p30440,
C06p43540, C02p19350, C04p71780, C04p36580, C07p54480, A05p02580, A08p26240, C01p04140, C01p38430, C05p62470, A09p67940, A02p16370, A02p23200, C09p28590, C04p03030, C07p02170, C01p06940, C02p03900, A01p39120, C08p09570, A02p26300, C09p58220, C09p15300, C06p28170, A02p34330,
A09p48510, C06p51860, C04p39170, C02p02990, A08p20540, A03p33910, A05p39520, C02p43980, C04p33810, A04p14360, C02p08570, A02p27850, C01p41660, C04p65720, A07p31200, A05p08010, C04p06060, C02p31830, C01p00400, C07p20470, C04p65760, C07p17100, C07p46260, C03p08800, C06p19940,
C09p75780, C02p40530, C03p49690, A09p14060, A06p14580, A08p37740, A05p13440, C07p13970, A03p49700, C02p29870, C07p48580, C03p43510, C05p45100, A06p37730, A03p06110, C06p21240, BNapus_Darmor_BZH_scaffold_117p00030, A01p35720, A07p25920, A02p26540, C03p24390, A07p11830, C06p14330, C02p26600, A08p24780,
A03p30240, C08p00660, A05p29770, C06p46740, A09p66210, A09p52640, A10p10270, A06p01920, C05p02460, C02p25770, A04p12550, A01p08640, C07p53880, A08p37020, A04p03280, A03p33870, C08p11420, C09p54150, C03p23890, C04p70900, C07p41090, BNapus_Darmor_BZH_scaffold_38p00650, C01p31140, C08p18690, A07p07390,
C01p31250, C08p17210, C01p36300, A07p02490, A10p30290, A10p33030, A09p65410, A05p29560, BNapus_Darmor_BZH_scaffold_78p01020, A05p14090, A02p38760, C02p49200, C02p57850, C04p55190, A09p26750, C03p76280, C03p53150, A09p03840, A03p37560, C08p29050, C03p21090, A06p05380, C09p52360, C04p32400, C02p46600,
C09p55900, C02p20380, A03p29820, A04p11610, A05p37090, A08p20990, C04p50700, C04p00240, C03p73140, A03p00940, A09p44300, C06p12060, A07p36150, C03p93070, A08p22070, A03p58940, C06p25660, C03p90560, A09p04610, C04p67880, A04p33980, A08p36910, A04p06150, C05p57510, A09p48760,
A09p52520, A10p17550, A07p39930, A09p46850, A01p42220, A01p09110, A03p48230, BNapus_Darmor_BZH_scaffold_78p00440, A03p49690, A03p45750, C06p12880, C09p02220, C08p39310, A02p08960, A05p37440, C02p00730, C06p36820, A08p13480, C04p71480, C01p07630, C04p09290, A07p17630, A04p13510, A09p48190, C05p21600,
A05p01680, C06p16410, A07p31480, A08p20820, A01p06860, A09p68500, A03p20330, C02p13360, A05p29760, C05p35420, C08p31080, A09p59900, A09p51820, C02p14390, A09p11250, C08p49380, A03p39710, A09p28710, C05p12070, C05p28100, A03p37110, A09p12910, A02p38500, A03p05460, A03p17720,
A08p16680, C03p59050, C06p10990, A02p38170, C08p24940, C08p10670, C03p75750, C03p39870, A07p09400, A05p05210, A05p41150, C09p70260, A03p47640, A05p07160, A01p23250, A06p37830, A07p38620, A05p31010, A05p44900, A07p38500, C03p14380, C03p10140, C02p58340, C09p74000, A05p17340,
C08p30960, C05p01990, C05p25340, A09p46430, C05p46990, A09p51230, C02p54810, A07p06900, C05p02910, A05p27360, C08p53150, C06p26920, C08p50820, A10p07730, C02p27320, C05p58770, A06p44540, A09p09960, A06p14150, C08p35690, A06p22300, C03p22370, C02p55460, C07p44840, C05p62410,
A02p41470, A10p31420, C09p73740, C03p43300, A10p17880, A02p00010, C09p60320, C05p47780, C03p70310, A05p09670, A03p51500, A05p37390, C03p76550, C04p48290, A02p14000, C03p03470, A06p18840, C06p46680, C06p13870, C06p53020, A10p17910, A07p21830, A06p28010, C01p27470, C01p12710,
C03p11680, A02p03200, C07p02620, C06p00390, C03p74200, C03p40800, A03p58100, A08p18530, C09p75480, C09p50300, C02p38920, A06p28420, C08p45810, A04p01450, C09p69240, C05p62910, C06p19650, A03p44230, C01p10110, C09p15400, C09p58800, A05p21790, C03p20880, A05p25720, A01p28650,
C03p18950, A05p32820, A05p16890, C07p46610, C03p15060, C03p73750, C05p50400, C01p16650, C04p04470, A04p31040, C01p28070, A06p40490, C03p40740, C03p12900, C04p68230, A03p11440, A07p18340, A08p31460, C08p31660, C04p12010, A01p30310, A09p25350, C03p33700, A10p03140, A09p49300,
A03p23450, C05p26190, A09p07670, C06p26250, A01p16240, A06p08580, A10p32840, C02p19620, C04p54970, C02p03890, A09p58230, A09p59160, A10p28890, C02p23040, C07p39400, A05p34810, A02p02950, A01p31440, BNapus_Darmor_BZH_scaffold_38p02440, A04p16150, C08p10180, A04p28410, A08p30790, C03p65860, C09p58290,
A08p17300, C06p36650, C04p12000, C03p37960, C01p23230, C05p47000, C09p18580, C08p27870, C03p01760, C03p42210, A10p01450, C08p24010, A04p14630, A07p30240, C02p15060, C08p21820, A07p31400, C03p15070, C06p07500, C03p12360, C01p11900, C05p02190, A08p22270, A03p20600, A05p39720,
C01p49810, A03p57080, A05p41500, C02p41830, C06p03520, A10p10190, A03p48190, C01p46090, A03p50130, C05p38660, A02p09850, A06p45510, A08p10840, C08p13120, A03p06670, C01p07260, A06p37340, A03p39310, A07p43170, C03p01220, A07p18270, A07p33990, A03p25330, C01p10070, C09p61940,
A03p46790, A07p00960, A10p19650, C04p18420, C08p42690, A10p26670, C09p35520, C03p54310, C08p39190, A03p28750, A09p21930, A02p03400, C09p42170, A06p06370, C06p18340, C02p49840, BNapus_Darmor_BZH_scaffold_78p00770, C07p60690, C07p42380, A03p43250, A01p40940, C06p39330, C03p04990, C08p08900, A10p14050,
A05p24030, C05p51700, A03p21000, C08p18130, A05p24060, C03p36080, A04p02120, C08p49290, C08p27890, C07p45570, C03p87760, C09p48260, A03p19170, A03p37840, A09p53160, C02p31640, C08p13030, A03p47590, C05p01460, C06p27070, C01p46640, C03p08530, A07p32550, A09p13000, A09p46720,
A09p67830, C08p42470, A03p07030, C03p15500, C04p56520, A03p26480, C06p38040, C07p04660, A04p16990, A04p02410, C02p12070, A03p25960, A02p19060, A10p32260, A07p01020, C03p28920, A07p44270, A07p08470, A03p40800, A04p20690, A02p07710, C02p35750, C03p42400, A08p22290, A03p12250,
A04p28460, C09p25760, A03p35860, A03p38880, C03p62100, C09p05550, C09p14840, C06p43490, C01p25860, A09p01860, C02p22530, A07p25030, A10p17090, A09p65330, A03p26000, C08p18410, C04p47300, A03p18050, C06p14560, A09p05440, A06p04850, C07p13620, A03p02590, A09p23280, A09p20400,
C07p02180, A03p51050, A02p17970, A05p26040, C05p07640, A10p09510, C03p02930, A09p56340, A03p33540, A06p18720, A08p25140, A03p01430, A03p12910, A06p34630, A01p42240, C05p13900, A05p43060, A08p13140, A10p22470, C08p34540, C04p56780, C07p63310, A02p12260, A07p05980, C04p01940,
C07p49950, A01p02610, C09p09670, C08p09820, C03p34770, C08p24150, C03p06370, C09p46870, A02p06170, C08p53880, A08p12100, A04p24190, A05p39420, C08p09650, C09p14830, C08p04580, C03p30960, A09p22340, A03p03080, C06p27110, C03p42720, A06p06300, A02p31810, C01p22050, C09p65840,
A03p11170, C08p43540, C05p16410, C03p47100, A10p21160, C03p43580, A05p05660, C08p17340, A03p37360, C07p02130, C05p35300, C04p24070, C09p52960, A01p38020, C08p23880, C06p38580, C09p28100, A03p04490, C07p11160, A04p29140, A08p37340, A09p29090, C05p08410, C08p28770, A04p00680,
C04p72140, A02p03760, C05p46810, A07p37040, C04p27360, C07p49480, C05p14150, C02p58440, C07p17780, C09p36970, C08p37610, A06p33390, C04p66350, A06p04110, A03p00980, A06p27890, C02p62140, A07p31040, BNapus_Darmor_BZH_scaffold_38p01660, C04p32210, A02p16090, A05p20960, A01p31600, C07p38830, C01p45470,
C08p03280, A04p32720, C09p04060, A01p41690, C03p24670, A09p52920, C04p06100, A05p08360, A03p33030, C04p61660, C04p46280, A07p20710, C07p40410, C09p13280, C02p29840, A01p24380, C05p01490, A10p02080, A09p11670, C02p26740, C03p40180, C07p61790, A09p18220, A01p32500, A10p22920,
C03p86290, A09p56240, C09p73800, C03p43790, A03p62370, A03p04160, C08p52170, C09p14850, C07p61800, A10p14720, A08p34410, C08p37160, A10p02900, A04p15040, C08p35370, C08p41530, A09p30470, A02p16730, A03p13260, A05p36540, A03p55640, A05p31670, A09p60930, A03p15590, A08p18370,
A07p12440, A09p15310, A03p34810, C03p54620, A07p20290, A10p01520, A07p21800, C09p09120, A03p20750, A03p31150, A02p11790, A02p37700, A03p07340, C02p25790, C02p48290, A09p06750, C09p07170, A09p58110, A02p42280, C04p41400, A06p18570, C04p56890, C05p60700, A09p06790, A10p31500,
C03p58920, A06p06930, A02p38720, C08p30470, A08p30560, A05p08950, C07p40500, A08p26810, BNapus_Darmor_BZH_scaffold_97p00040, A02p08640, C02p56790, C08p00980, A02p38880, C08p16590, C01p29210, A02p19240, A09p05390, A07p29470, C03p18250, C03p80050, A09p05460, C05p37700, C09p70420, A03p64080, A05p06920,
C08p29170, A07p08780, A07p24710, A07p23280, C04p06620, C03p89300, C09p23620, A09p12520, C09p30020, C05p56830, C08p00210, C06p08670, A05p03770, C03p38660, C03p30990, A04p31820, C07p40760, A05p14050, C02p60760, C09p05920, C05p58450, A10p27240, A03p24250, C02p00590, A02p40860,
A04p00490, C07p48210, C04p36730, A08p28270, A02p38790, C03p93150, C07p18390, C06p36250, A03p43960, C08p50380, C02p15050, C07p56920, A10p32870, A08p35180, C05p22710, A06p37370, C03p52650, C09p04570, A06p45530, C09p72090, C04p33370, A08p24370, C05p26150, C09p03890, C07p31680,
C03p65390, A05p41320, A10p01490, C07p59020, C01p40440, A03p66840, A09p41490, C04p68430, C03p26600, A05p05330, A05p01570, C07p02120, C09p49130, A09p68540, A03p22810, A10p06730, C08p21430, A04p04670, A04p01660, C02p38800, C09p07530, A03p63060, A01p16890, C06p34990, A09p59180,
C09p58250, C09p70700, C07p48720, A02p27170, C09p35530, A05p04230, A07p21610, C04p69230, C03p01270, A03p25010, C06p21630, C06p30720, C08p43330, C08p27050, A06p21110, C02p58280, A08p23740, A02p29340, C06p19080, C08p52360, C04p36860, C03p29850, C03p20800, A06p38980, C03p44970,
C02p27990, A05p42750, C05p49530, C08p26540, C08p53110, A09p59190, C05p48050, A03p35880, A03p09990, A02p09450, C06p36060, A03p66950, A01p06300, A03p31650, C07p43860, A01p18230, A01p00280, A03p36130, A02p36500, C07p61540, C08p44530, C09p42410, C03p54640, C06p48160, C03p24100,
A04p33750, C01p20230, A01p06580, C03p41210, A06p48640, C03p13240, A01p24930, A02p11600, C01p28890, A05p05360, C01p42020, A05p42690, C03p07700, C02p30160, A09p39090, BNapus_Darmor_BZH_scaffold_99p00080, A05p05190, A07p26840, C09p36430, C06p03270, A01p20550, A01p21380, C07p24040, C05p56010, C02p02000,
A09p15160, C06p38690, A02p04770, A09p38530, A01p03830, C05p49560, C02p15740, C02p15590, C09p01070, A01p32940, A09p54740, A09p62280, A07p11220, A07p31410, C09p08580, C03p85600, C06p26640, C03p31760, C03p00100, C03p48120, BNapus_Darmor_BZH_scaffold_78p01060, C05p07770, C07p21400, C02p48300, C05p56440,
C04p18290, C07p14020, A06p37280, A05p33400, A09p11280, C07p16930, A08p31560, C04p45340, C02p18540, C03p26220, A02p24660, A09p36980, A03p19950, C02p07590, A02p25470, A03p22440, A04p29950, C04p30390, C02p31560, C07p37540, C04p54260, C02p04380, A09p07440, A07p27770, A01p16980,
A08p37580, C03p11440, C02p08160, A03p35940, A01p22570, A09p05140, A01p08620, A09p02120, C02p42970, C03p02220, A01p25050, A09p33240, C04p48530, A05p29530, A03p22110, A03p10160, A08p20200, A03p35130, C05p05720, A04p21080, C03p45360, C02p58510, A05p37810, C09p04930, C04p66070,
A06p11950, A05p00320, C09p02210, A09p48620, C08p22710, A03p34220, A09p05090, A01p41270, A08p11590, C05p55520, C09p72190, A08p19680, A04p30510, C03p56960, BNapus_Darmor_BZH_scaffold_122p00060, A09p18840, C05p60570, C09p18360, C05p46930, C04p50630, A09p43050, C08p30800, C06p46800, A08p26310, C04p63820,
A04p04230, C04p37070, A05p43170, C02p35220, C08p44690, C09p08350, C01p21170, C07p30260, A09p55790, C04p53970, C05p36450, A05p19090, C01p30400, A03p35040, C05p60200, C09p16950, A02p26800, A09p45690, C04p30760, C03p23380, A07p22890, C03p80330, C06p19660, A10p19410, A07p01010
